D-myo-inositol (1,4,5)-trisphosphate degradation

Organism: Zea mays
Source: CornCyc table of 20230103 (computationally predicted pathway/genome database)

Identifier: PWY-6363
Pathway class: Cyclitol Degradation
Linked pathways: myo-inositol -> 3-phosphoinositide biosynthesis -> D-myo-inositol (1,4,5)-trisphosphate biosynthesis; D-myo-inositol (1,4,5)-trisphosphate -> D-myo-inositol (1,4,5)-trisphosphate biosynthesis
Evidence in the reference record: computational

Summary (from the reference record of this pathway):
Summary from MetaCyc: D-myo-inositol (1,4,5)-trisphosphate is a secondary messenger molecule used in signal transduction and lipid signaling in eukaryotic cells. It mediates the biological response of a large number of hormones and neurotransmitters in target cells by regulating calcium release from intracellular stores. D-myo-inositol (1,4,5)-trisphosphate is synthesized by hydrolysis of phosphatidylinositol 4,5-bisphosphate (PIP2), a phospholipid that is located in the plasma membrane, by the action of phospholipase C, as described in D-myo-inositol (1,4,5)-trisphosphate biosynthesis. Once formed, the levels of D-myo-inositol (1,4,5)-trisphosphate are tightly regulated by two mechanisms. In the first mechanism, which is described in this pathway, the compound is dephosphorylated in three successive steps, via D-myo-inositol (1,4)-bisphosphate and 1D-myo-inositol 4-monophosphate [PMID 6285891, 6095097], providing myo-inositol that can be recycled to the plasma membrane as posphatidylinositol. In the second mechanism, D-myo-inositol (1,4,5)-trisphosphate is phosphorylated further to generate additional phosphoinositol compounds, many of which play key roles in various cellular processes (see D-myo-inositol (1,3,4)-trisphosphate biosynthesis).

Reactions in order:
1. H2O + D-myo-inositol (1,4,5)-trisphosphate => D-myo-inositol (1,4)-bisphosphate + phosphate (EC 3.1.3.56; 3.1.3.56-RXN)
   enzyme: Ins(1,4,5)P3 5-phosphatase, encoded by Zm00001eb073770, Zm00001eb102240, Zm00001eb241060, Zm00001eb289190, Zm00001eb294010, Zm00001eb307100, Zm00001eb317410
2. D-myo-inositol (1,4)-bisphosphate + H2O => phosphate + 1D-myo-inositol 4-monophosphate (EC 3.1.3.57; 3.1.3.57-RXN)
   no enzyme is linked to this step in the database
3. 1D-myo-inositol 4-monophosphate + H2O => myo-inositol + phosphate (EC 3.1.3.25; RXN-10952)
   no enzyme is linked to this step in the database

Genes (7): Zm00001eb073770, Zm00001eb102240, Zm00001eb241060, Zm00001eb289190, Zm00001eb294010, Zm00001eb307100, Zm00001eb317410
